1,2-propanediol degradation in Anaerococcus tetradius

Class: Polyol metabolism. Proteins placed by automatic annotation (unreviewed entries).

Member: phosphate propanoyltransferase (EC 2.3.1.222). Genes: HMPREF3200_01680 (A0A133KB52)
  propanoyl-CoA + phosphate = propanoyl phosphate + CoA [RHEA:28046]
